Organism: Bradyrhizobium manausense. Proteins placed by automatic annotation (unreviewed entries).

Sub-pathway: GDP-L-fucose from GDP-alpha-D-mannose
Step 2 of 2: GDP-L-fucose synthase (EC 1.1.1.271). Genes: fcl (AOQ71_15560, A0A0R3DTG6), fcl (AOQ71_10890, A0A0R3DYE1), fcl (AOQ71_02330, A0A0R3EA97)
  GDP-beta-L-fucose + NADP(+) = GDP-4-dehydro-alpha-D-rhamnose + NADPH + H(+) [RHEA:18885]

Pathway: GDP-L-fucose biosynthesis via de novo pathway (nucleotide-sugar biosynthesis) in Bradyrhizobium manausense.
